Phospholipid biosynthesis in Crinalium epipsammum PCC 9333

Genome GCF_000317495.1 (Cyanobacteriota); 5 of 8 orthologous groups present.

- PlsC, 1-acyl-sn-glycerol-3-phosphate acyltransferase (COG0204; EC 2.3.1.51): CRI9333_RS09065 (WP_232229394.1, 346 aa), CRI9333_RS12680 (WP_015203567.1, 240 aa), CRI9333_RS12720 (WP_015203575.1, 217 aa), CRI9333_RS14710 (WP_041226068.1, 237 aa), CRI9333_RS18805 (WP_232229439.1, 294 aa)
- CdsA, CDP-diglyceride synthetase (COG0575; EC 2.7.7.41): CRI9333_RS20340 (WP_015205039.1, 292 aa)
- Cls, Phosphatidylserine/phosphatidylglycerophosphate/cardiolipin synthase (COG1502; EC 2.7.8.8): CRI9333_RS07760 (WP_015202614.1, 572 aa), CRI9333_RS13255 (WP_015203678.1, 599 aa)
- PgsA, Phosphatidylglycerophosphate synthase (COG0558; EC 2.7.8.5): CRI9333_RS04410 (WP_015201957.1, 177 aa)
- PgpB, Membrane-associated phospholipid phosphatase (COG0671; EC 3.1.3.27): CRI9333_RS09565 (WP_015202960.1, 240 aa), CRI9333_RS15420 (WP_015204098.1, 259 aa)
Not found in this genome: PlsB (COG2937), Psd (COG0688), PgpA (COG1267)
